Benzoate degradation in Candida orthopsilosis (strain 90-125)
Subsystem of Path2Models BMID000000142508, a genome-scale metabolic model of Candida orthopsilosis (strain 90-125). It holds 1 reaction and 1 gene.
The model assigns no subsystems; reactions are grouped by the KEGG pathway of their KEGG reaction, so a group may be only a fragment of its pathway. Arrows are two-way because the pipeline did not curate directions.

reaction | equation | compartment | EC | gene rule | PMID
MNXR341_i: Acetyl-CoA:acetyl-CoA C-acetyltransferase | CoA + acetoacetyl-CoA(4-) <-> 2 acetyl-CoA(4-) | intracellular | 2.3.1.16, 2.3.1.9 | ERG10 [CORT_0A12110] | -